L-isoleucine biosynthesis in Parashewanella curva

Class: Amino-acid biosynthesis. Proteins placed by automatic annotation (unreviewed entries).

Sub-pathway: 2-oxobutanoate from L-threonine
Step 1 of 1: threonine ammonia-lyase (EC 4.3.1.19). Genes: ilvA (D5018_07170, A0A3L8PZ52)
  L-threonine = 2-oxobutanoate + NH4(+) [RHEA:22108]

Sub-pathway: L-isoleucine from 2-oxobutanoate
Step 1 of 4: acetolactate synthase (EC 2.2.1.6). Genes: ilvB (D5018_07185, A0A3L8PYE9), ilvN (D5018_07180, A0A3L8Q289)
  2 pyruvate + H(+) = (2S)-2-acetolactate + CO2 [RHEA:25249]
Step 2 of 4: ketol-acid reductoisomerase (NADP(+)) (EC 1.1.1.86); ketol-acid reductoisomerase [NAD(P)(+)] (EC 1.1.1.383). Genes: ilvC (D5018_07175, A0A3L8PYK8)
  (2R)-2,3-dihydroxy-3-methylbutanoate + NADP(+) = (2S)-2-acetolactate + NADPH + H(+) [RHEA:22068]
  (2R,3R)-2,3-dihydroxy-3-methylpentanoate + NADP(+) = (S)-2-ethyl-2-hydroxy-3-oxobutanoate + NADPH + H(+) [RHEA:13493]
Step 3 of 4: dihydroxy-acid dehydratase (EC 4.2.1.9). Genes: ilvD (D5018_07190, A0A3L8Q135)
  (2R)-2,3-dihydroxy-3-methylbutanoate = 3-methyl-2-oxobutanoate + H2O [RHEA:24809]
  (2R,3R)-2,3-dihydroxy-3-methylpentanoate = (S)-3-methyl-2-oxopentanoate + H2O [RHEA:27694]
Step 4 of 4: branched-chain-amino-acid transaminase (EC 2.6.1.42). Genes: D5018_06455 (A0A3L8PZ54)
  L-isoleucine + 2-oxoglutarate = (S)-3-methyl-2-oxopentanoate + L-glutamate [RHEA:24801]
  L-valine + 2-oxoglutarate = 3-methyl-2-oxobutanoate + L-glutamate [RHEA:24813]
  L-leucine + 2-oxoglutarate = 4-methyl-2-oxopentanoate + L-glutamate [RHEA:18321]
Step 4 of 4: branched-chain-amino-acid transaminase (EC 2.6.1.42). Genes: ilvE (D5018_16975, A0A3L8PVQ9)
  L-valine + 2-oxoglutarate = 3-methyl-2-oxobutanoate + L-glutamate [RHEA:24813]
  L-leucine + 2-oxoglutarate = 4-methyl-2-oxopentanoate + L-glutamate [RHEA:18321]
  L-isoleucine + 2-oxoglutarate = (S)-3-methyl-2-oxopentanoate + L-glutamate [RHEA:24801]
